DNA damage response > DNA-protein crosslink (DPC) repair
Daucus carota, MapMan bin assignment (PLAZA 5.0)

Identifier: 14.10
Parent bin: DNA damage response
Child terms with annotated genes: DNA damage response > DNA-protein crosslink (DPC) repair > tyrosyl-DNA phosphodiesterase (TDP1) (1); DNA damage response > DNA-protein crosslink (DPC) repair > protein component peptidase (WSS1a) (2)

DNA damage response > DNA-protein crosslink (DPC) repair > tyrosyl-DNA phosphodiesterase (TDP1) (1):
DCAR_008125

DNA damage response > DNA-protein crosslink (DPC) repair > protein component peptidase (WSS1a) (2):
- DCAR_007666
- DCAR_017083
